CTP biosynthesis via de novo pathway in Limosa lapponica baueri

Class: Pyrimidine metabolism. Proteins placed by automatic annotation (unreviewed entries).

Sub-pathway: CTP from UDP
Step 2 of 2: CTP synthase (glutamine hydrolyzing) (EC 6.3.4.2). Genes: llap_9454 (A0A2I0U2J0)
  UTP + L-glutamine + ATP + H2O = CTP + L-glutamate + ADP + phosphate + 2 H(+) [RHEA:26426]
